OBART09G20380 targets (part 6 of 6)
Oryza barthii, PlantRegMap

Method: promoter scan with the factor's binding motif, no further support

Genes with the motif in their promoter, continued:
OBART10G05000, OBART10G05010, OBART10G05300, OBART10G05310, OBART10G05340, OBART10G05400, OBART10G05440, OBART10G05480, OBART10G05540, OBART10G05560, OBART10G05630, OBART10G05640, OBART10G05720, OBART10G05780, OBART10G05840, OBART10G05850, OBART10G05910, OBART10G05970, OBART10G06010, OBART10G06040, OBART10G06050, OBART10G06060, OBART10G06110, OBART10G06130, OBART10G06160,
OBART10G06310, OBART10G06320, OBART10G06420, OBART10G06430, OBART10G06500, OBART10G06610, OBART10G06650, OBART10G06660, OBART10G06670, OBART10G06780, OBART10G06800, OBART10G06840, OBART10G06890, OBART10G06900, OBART10G06910, OBART10G06980, OBART10G07060, OBART10G07070, OBART10G07080, OBART10G07120, OBART10G07130, OBART10G07210, OBART10G07230, OBART10G07270, OBART10G07280,
OBART10G07310, OBART10G07380, OBART10G07410, OBART10G07440, OBART10G07480, OBART10G07550, OBART10G07570, OBART10G07620, OBART10G07640, OBART10G07670, OBART10G07690, OBART10G07720, OBART10G07730, OBART10G07800, OBART10G07850, OBART10G07860, OBART10G07870, OBART10G07930, OBART10G07940, OBART10G08070, OBART10G08120, OBART10G08140, OBART10G08150, OBART10G08180, OBART10G08250,
OBART10G08260, OBART10G08300, OBART10G08310, OBART10G08340, OBART10G08360, OBART10G08380, OBART10G08390, OBART10G08430, OBART10G08440, OBART10G08450, OBART10G08510, OBART10G08550, OBART10G08560, OBART10G08630, OBART10G08640, OBART10G08660, OBART10G08670, OBART10G08690, OBART10G08700, OBART10G08720, OBART10G08760, OBART10G08770, OBART10G08780, OBART10G08820, OBART10G08870,
OBART10G08880, OBART10G08890, OBART10G08920, OBART10G09000, OBART10G09020, OBART10G09040, OBART10G09070, OBART10G09080, OBART10G09090, OBART10G09110, OBART10G09120, OBART10G09140, OBART10G09170, OBART10G09190, OBART10G09230, OBART10G09240, OBART10G09250, OBART10G09260, OBART10G09350, OBART10G09360, OBART10G09370, OBART10G09380, OBART10G09460, OBART10G09490, OBART10G09520,
OBART10G09530, OBART10G09560, OBART10G09610, OBART10G09640, OBART10G09650, OBART10G09670, OBART10G09730, OBART10G09750, OBART10G09820, OBART10G09850, OBART10G09860, OBART10G09950, OBART10G09980, OBART10G10080, OBART10G10140, OBART10G10150, OBART10G10180, OBART10G10190, OBART10G10220, OBART10G10230, OBART10G10250, OBART10G10260, OBART10G10280, OBART10G10290, OBART10G10300,
OBART10G10310, OBART10G10320, OBART10G10380, OBART10G10390, OBART10G10480, OBART10G10520, OBART10G10530, OBART10G10550, OBART10G10570, OBART10G10640, OBART10G10700, OBART10G10720, OBART10G10750, OBART10G10770, OBART10G10780, OBART10G10840, OBART10G10890, OBART10G10910, OBART10G10920, OBART10G10930, OBART10G10960, OBART10G10970, OBART10G11050, OBART10G11080, OBART10G11130,
OBART10G11150, OBART10G11170, OBART10G11210, OBART10G11220, OBART10G11260, OBART10G11270, OBART10G11280, OBART10G11300, OBART10G11330, OBART10G11380, OBART10G11400, OBART10G11430, OBART10G11440, OBART10G11450, OBART10G11460, OBART10G11470, OBART10G11480, OBART10G11510, OBART10G11640, OBART10G11650, OBART10G11660, OBART10G11670, OBART10G11690, OBART10G11740, OBART10G11750,
OBART10G11760, OBART10G11780, OBART10G11790, OBART10G11920, OBART10G11970, OBART10G12100, OBART10G12110, OBART10G12120, OBART10G12130, OBART10G12140, OBART10G12150, OBART10G12180, OBART10G12200, OBART10G12210, OBART10G12220, OBART10G12230, OBART10G12240, OBART10G12250, OBART10G12260, OBART10G12320, OBART10G12340, OBART10G12350, OBART10G12360, OBART10G12370, OBART10G12390,
OBART10G12400, OBART10G12410, OBART10G12430, OBART10G12440, OBART10G12470, OBART10G12480, OBART10G12490, OBART10G12510, OBART10G12530, OBART10G12540, OBART10G12580, OBART10G12600, OBART10G12620, OBART10G12670, OBART10G12700, OBART10G12720, OBART10G12820, OBART10G12840, OBART10G12900, OBART10G12930, OBART10G12960, OBART10G12970, OBART10G12990, OBART10G13000, OBART10G13010,
OBART10G13020, OBART10G13030, OBART10G13040, OBART10G13100, OBART10G13120, OBART10G13140, OBART10G13180, OBART10G13190, OBART10G13250, OBART10G13310, OBART10G13320, OBART10G13370, OBART10G13410, OBART10G13440, OBART10G13450, OBART10G13520, OBART10G13530, OBART10G13570, OBART10G13640, OBART10G13650, OBART10G13690, OBART10G13740, OBART10G13760, OBART10G13770, OBART10G13800,
OBART10G13810, OBART10G13830, OBART10G13850, OBART10G13880, OBART10G13890, OBART10G13920, OBART10G13930, OBART10G13950, OBART10G14040, OBART10G14060, OBART10G14090, OBART10G14100, OBART10G14110, OBART10G14130, OBART10G14150, OBART10G14210, OBART10G14220, OBART10G14230, OBART10G14250, OBART10G14260, OBART10G14300, OBART10G14310, OBART10G14320, OBART10G14330, OBART10G14410,
OBART10G14420, OBART10G14430, OBART10G14440, OBART10G14450, OBART10G14460, OBART10G14500, OBART10G14510, OBART10G14540, OBART10G14560, OBART10G14570, OBART10G14580, OBART10G14620, OBART10G14640, OBART10G14650, OBART10G14670, OBART10G14700, OBART10G14730, OBART10G14770, OBART10G14780, OBART10G14790, OBART10G14830, OBART10G14850, OBART10G14870, OBART10G14880, OBART10G14890,
OBART10G14930, OBART10G14960, OBART10G14980, OBART10G14990, OBART10G15000, OBART10G15010, OBART10G15020, OBART10G15040, OBART10G15050, OBART10G15060, OBART10G15070, OBART10G15090, OBART10G15180, OBART10G15200, OBART10G15220, OBART10G15230, OBART10G15240, OBART10G15260, OBART10G15270, OBART10G15280, OBART10G15290, OBART10G15310, OBART10G15350, OBART10G15370, OBART10G15390,
OBART10G15440, OBART10G15450, OBART10G15470, OBART10G15480, OBART10G15520, OBART10G15530, OBART10G15550, OBART10G15560, OBART10G15570, OBART10G15610, OBART10G15620, OBART10G15630, OBART10G15640, OBART10G15650, OBART10G15660, OBART10G15670, OBART10G15740, OBART10G15810, OBART10G15820, OBART10G15830, OBART10G15850, OBART10G15900, OBART10G15920, OBART10G15940, OBART10G15960,
OBART10G15980, OBART10G16000, OBART10G16010, OBART10G16020, OBART10G16040, OBART10G16050, OBART10G16060, OBART10G16070, OBART10G16100, OBART10G16120, OBART10G16140, OBART10G16220, OBART10G16250, OBART10G16260, OBART10G16270, OBART10G16300, OBART10G16400, OBART10G16450, OBART10G16530, OBART10G16550, OBART10G16560, OBART10G16570, OBART10G16610, OBART10G16630, OBART10G16660,
OBART10G16710, OBART10G16720, OBART10G16780, OBART10G16900, OBART10G16910, OBART10G16930, OBART10G16940, OBART10G16970, OBART10G17000, OBART10G17050, OBART10G17060, OBART10G17070, OBART10G17080, OBART10G17090, OBART10G17190, OBART10G17210, OBART10G17220, OBART10G17240, OBART10G17330, OBART10G17340, OBART10G17450, OBART10G17480, OBART10G17490, OBART10G17520, OBART10G17560,
OBART10G17590, OBART10G17650, OBART10G17660, OBART10G17680, OBART10G17730, OBART10G17740, OBART10G17750, OBART10G17760, OBART10G17770, OBART10G17810, OBART10G17850, OBART10G17860, OBART10G17870, OBART10G17940, OBART10G17950, OBART10G18000, OBART10G18020, OBART10G18050, OBART10G18060, OBART10G18080, OBART10G18110, OBART10G18130, OBART10G18140, OBART10G18190, OBART10G18200,
OBART10G18210, OBART10G18220, OBART10G18280, OBART10G18300, OBART10G18330, OBART10G18440, OBART10G18470, OBART10G18480, OBART10G18490, OBART10G18500, OBART10G18560, OBART10G18580, OBART10G18600, OBART10G18640, OBART10G18650, OBART10G18680, OBART10G18690, OBART10G18720, OBART10G18770, OBART10G18780, OBART10G18790, OBART10G18800, OBART10G18820, OBART10G18840, OBART10G18850,
OBART10G18860, OBART10G18870, OBART10G18890, OBART10G18900, OBART10G18970, OBART10G18980, OBART10G19000, OBART10G19010, OBART10G19050, OBART10G19090, OBART10G19140, OBART10G19200, OBART10G19210, OBART10G19240, OBART10G19340, OBART10G19350, OBART10G19360, OBART10G19420, OBART10G19430, OBART10G19480, OBART10G19490, OBART10G19500, OBART10G19510, OBART10G19550, OBART10G19560,
OBART10G19570, OBART10G19590, OBART10G19600, OBART10G19700, OBART10G19720, OBART10G19730, OBART10G19740, OBART10G19800, OBART10G19840, OBART10G19860, OBART10G19870, OBART11G00040, OBART11G00080, OBART11G00090, OBART11G00110, OBART11G00120, OBART11G00220, OBART11G00250, OBART11G00280, OBART11G00310, OBART11G00340, OBART11G00350, OBART11G00400, OBART11G00410, OBART11G00480,
OBART11G00540, OBART11G00560, OBART11G00630, OBART11G00640, OBART11G00680, OBART11G00700, OBART11G00720, OBART11G00730, OBART11G00750, OBART11G00770, OBART11G00840, OBART11G00900, OBART11G01080, OBART11G01160, OBART11G01190, OBART11G01200, OBART11G01210, OBART11G01230, OBART11G01250, OBART11G01260, OBART11G01280, OBART11G01290, OBART11G01320, OBART11G01340, OBART11G01370,
OBART11G01390, OBART11G01460, OBART11G01500, OBART11G01510, OBART11G01540, OBART11G01640, OBART11G01650, OBART11G01660, OBART11G01670, OBART11G01680, OBART11G01700, OBART11G01760, OBART11G01790, OBART11G01830, OBART11G01840, OBART11G01860, OBART11G02070, OBART11G02090, OBART11G02130, OBART11G02260, OBART11G02290, OBART11G02310, OBART11G02360, OBART11G02380, OBART11G02410,
OBART11G02470, OBART11G02480, OBART11G02500, OBART11G02570, OBART11G02640, OBART11G02660, OBART11G02670, OBART11G02680, OBART11G02690, OBART11G02780, OBART11G02840, OBART11G02930, OBART11G02950, OBART11G02960, OBART11G02970, OBART11G03070, OBART11G03080, OBART11G03110, OBART11G03130, OBART11G03160, OBART11G03170, OBART11G03200, OBART11G03210, OBART11G03230, OBART11G03260,
OBART11G03290, OBART11G03300, OBART11G03310, OBART11G03330, OBART11G03370, OBART11G03480, OBART11G03510, OBART11G03520, OBART11G03540, OBART11G03550, OBART11G03560, OBART11G03580, OBART11G03630, OBART11G03640, OBART11G03700, OBART11G03710, OBART11G03730, OBART11G03760, OBART11G03780, OBART11G03790, OBART11G03810, OBART11G03820, OBART11G03840, OBART11G03850, OBART11G03860,
OBART11G04010, OBART11G04030, OBART11G04040, OBART11G04060, OBART11G04120, OBART11G04130, OBART11G04140, OBART11G04160, OBART11G04180, OBART11G04190, OBART11G04230, OBART11G04240, OBART11G04290, OBART11G04310, OBART11G04330, OBART11G04340, OBART11G04350, OBART11G04360, OBART11G04430, OBART11G04490, OBART11G04510, OBART11G04540, OBART11G04570, OBART11G04660, OBART11G04690,
OBART11G04730, OBART11G04750, OBART11G04760, OBART11G04770, OBART11G04790, OBART11G04800, OBART11G04830, OBART11G04930, OBART11G04940, OBART11G05000, OBART11G05010, OBART11G05030, OBART11G05080, OBART11G05210, OBART11G05250, OBART11G05350, OBART11G05370, OBART11G05400, OBART11G05410, OBART11G05420, OBART11G05430, OBART11G05440, OBART11G05450, OBART11G05460, OBART11G05490,
OBART11G05520, OBART11G05540, OBART11G05570, OBART11G05580, OBART11G05590, OBART11G05610, OBART11G05620, OBART11G05630, OBART11G05670, OBART11G05680, OBART11G05700, OBART11G05720, OBART11G05740, OBART11G05810, OBART11G05830, OBART11G05900, OBART11G05910, OBART11G05920, OBART11G05930, OBART11G05940, OBART11G05980, OBART11G05990, OBART11G06000, OBART11G06010, OBART11G06040,
OBART11G06130, OBART11G06160, OBART11G06220, OBART11G06230, OBART11G06240, OBART11G06300, OBART11G06310, OBART11G06320, OBART11G06430, OBART11G06470, OBART11G06510, OBART11G06520, OBART11G06630, OBART11G06700, OBART11G06710, OBART11G06760, OBART11G06770, OBART11G06780, OBART11G06810, OBART11G06820, OBART11G06930, OBART11G06940, OBART11G06950, OBART11G06970, OBART11G06990,
OBART11G07000, OBART11G07070, OBART11G07130, OBART11G07140, OBART11G07150, OBART11G07160, OBART11G07170, OBART11G07210, OBART11G07220, OBART11G07280, OBART11G07300, OBART11G07400, OBART11G07460, OBART11G07480, OBART11G07550, OBART11G07640, OBART11G07670, OBART11G07690, OBART11G07700, OBART11G07760, OBART11G07820, OBART11G07830, OBART11G07850, OBART11G07870, OBART11G07890,
OBART11G07900, OBART11G07910, OBART11G07940, OBART11G07950, OBART11G07960, OBART11G07990, OBART11G08060, OBART11G08080, OBART11G08100, OBART11G08210, OBART11G08260, OBART11G08270, OBART11G08290, OBART11G08310, OBART11G08320, OBART11G08340, OBART11G08350, OBART11G08360, OBART11G08380, OBART11G08390, OBART11G08400, OBART11G08420, OBART11G08490, OBART11G08560, OBART11G08600,
OBART11G08620, OBART11G08700, OBART11G08720, OBART11G08820, OBART11G08830, OBART11G08860, OBART11G08870, OBART11G08930, OBART11G08960, OBART11G08980, OBART11G09060, OBART11G09080, OBART11G09100, OBART11G09130, OBART11G09150, OBART11G09170, OBART11G09190, OBART11G09220, OBART11G09230, OBART11G09250, OBART11G09280, OBART11G09310, OBART11G09340, OBART11G09390, OBART11G09400,
OBART11G09410, OBART11G09500, OBART11G09650, OBART11G09700, OBART11G09810, OBART11G09820, OBART11G09840, OBART11G09860, OBART11G09900, OBART11G10000, OBART11G10020, OBART11G10030, OBART11G10310, OBART11G10330, OBART11G10340, OBART11G10410, OBART11G10440, OBART11G10460, OBART11G10570, OBART11G10580, OBART11G10760, OBART11G10770, OBART11G10780, OBART11G10850, OBART11G10870,
OBART11G10880, OBART11G10970, OBART11G10980, OBART11G11030, OBART11G11050, OBART11G11060, OBART11G11080, OBART11G11090, OBART11G11110, OBART11G11140, OBART11G11150, OBART11G11160, OBART11G11250, OBART11G11270, OBART11G11290, OBART11G11300, OBART11G11370, OBART11G11410, OBART11G11570, OBART11G11580, OBART11G11630, OBART11G11640, OBART11G11710, OBART11G11770, OBART11G11780,
OBART11G11790, OBART11G12040, OBART11G12060, OBART11G12120, OBART11G12130, OBART11G12370, OBART11G12450, OBART11G12490, OBART11G12620, OBART11G12630, OBART11G12670, OBART11G12720, OBART11G12730, OBART11G12740, OBART11G12750, OBART11G12930, OBART11G12950, OBART11G12960, OBART11G13000, OBART11G13050, OBART11G13060, OBART11G13080, OBART11G13090, OBART11G13240, OBART11G13320,
OBART11G13340, OBART11G13350, OBART11G13390, OBART11G13430, OBART11G13440, OBART11G13470, OBART11G13480, OBART11G13500, OBART11G13510, OBART11G13520, OBART11G13540, OBART11G13550, OBART11G13630, OBART11G13640, OBART11G13650, OBART11G13680, OBART11G13690, OBART11G13720, OBART11G13750, OBART11G13840, OBART11G13910, OBART11G13930, OBART11G14150, OBART11G14190, OBART11G14200,
OBART11G14220, OBART11G14260, OBART11G14320, OBART11G14330, OBART11G14410, OBART11G14450, OBART11G14480, OBART11G14510, OBART11G14550, OBART11G14590, OBART11G14630, OBART11G14780, OBART11G14810, OBART11G14820, OBART11G14830, OBART11G14840, OBART11G15010, OBART11G15050, OBART11G15080, OBART11G15220, OBART11G15240, OBART11G15250, OBART11G15260, OBART11G15270, OBART11G15300,
OBART11G15350, OBART11G15360, OBART11G15400, OBART11G15420, OBART11G15440, OBART11G15490, OBART11G15520, OBART11G15530, OBART11G15540, OBART11G15550, OBART11G15570, OBART11G15580, OBART11G15590, OBART11G15640, OBART11G15650, OBART11G15660, OBART11G15670, OBART11G15700, OBART11G15790, OBART11G15820, OBART11G15830, OBART11G15840, OBART11G15850, OBART11G15860, OBART11G15880,
OBART11G15890, OBART11G15900, OBART11G15910, OBART11G15950, OBART11G15960, OBART11G15990, OBART11G16010, OBART11G16030, OBART11G16080, OBART11G16130, OBART11G16150, OBART11G16160, OBART11G16200, OBART11G16210, OBART11G16270, OBART11G16280, OBART11G16310, OBART11G16340, OBART11G16360, OBART11G16370, OBART11G16480, OBART11G16490, OBART11G16550, OBART11G16570, OBART11G16580,
OBART11G16700, OBART11G16710, OBART11G16730, OBART11G16740, OBART11G16750, OBART11G16900, OBART11G16930, OBART11G17040, OBART11G17050, OBART11G17060, OBART11G17100, OBART11G17120, OBART11G17250, OBART11G17260, OBART11G17340, OBART11G17400, OBART11G17420, OBART11G17450, OBART11G17500, OBART11G17520, OBART11G17540, OBART11G17550, OBART11G17560, OBART11G17610, OBART11G17660,
OBART11G17710, OBART11G17720, OBART11G17740, OBART11G17750, OBART11G17760, OBART11G17800, OBART11G17810, OBART11G17850, OBART11G17910, OBART11G17950, OBART11G17970, OBART11G18000, OBART11G18030, OBART11G18080, OBART11G18110, OBART11G18120, OBART11G18130, OBART11G18150, OBART11G18230, OBART11G18240, OBART11G18290, OBART11G18310, OBART11G18330, OBART11G18340, OBART11G18350,
OBART11G18380, OBART11G18400, OBART11G18520, OBART11G18540, OBART11G18590, OBART11G18620, OBART11G18670, OBART11G18690, OBART11G18700, OBART11G18710, OBART11G18740, OBART11G18750, OBART11G18760, OBART11G18770, OBART11G18790, OBART11G18830, OBART11G18850, OBART11G18860, OBART11G18890, OBART11G18940, OBART11G18950, OBART11G18960, OBART11G18980, OBART11G18990, OBART11G19030,
OBART11G19050, OBART11G19120, OBART11G19130, OBART11G19210, OBART11G19220, OBART11G19230, OBART11G19280, OBART11G19370, OBART11G19380, OBART11G19400, OBART11G19420, OBART11G19510, OBART11G19680, OBART11G19730, OBART11G19740, OBART11G19790, OBART11G19800, OBART11G19840, OBART11G19870, OBART11G19890, OBART11G19910, OBART11G19930, OBART11G19950, OBART11G19980, OBART11G20010,
OBART11G20020, OBART11G20030, OBART11G20050, OBART11G20080, OBART11G20100, OBART11G20140, OBART11G20200, OBART11G20210, OBART11G20240, OBART11G20290, OBART11G20300, OBART11G20320, OBART11G20340, OBART11G20390, OBART11G20400, OBART11G20410, OBART11G20450, OBART11G20500, OBART11G20510, OBART11G20520, OBART11G20540, OBART11G20570, OBART11G20660, OBART11G20670, OBART11G20690,
OBART11G20700, OBART11G20710, OBART11G20720, OBART11G20730, OBART11G20770, OBART11G20830, OBART11G20850, OBART11G20990, OBART11G21000, OBART11G21010, OBART11G21040, OBART11G21060, OBART11G21080, OBART11G21100, OBART11G21280, OBART11G21460, OBART11G21570, OBART11G21620, OBART11G21690, OBART11G21700, OBART11G21710, OBART11G21800, OBART11G21820, OBART11G21880, OBART11G21890,
OBART11G21910, OBART11G21960, OBART11G22010, OBART11G22040, OBART11G22150, OBART11G22190, OBART11G22210, OBART11G22430, OBART11G22460, OBART11G22530, OBART11G22590, OBART11G22640, OBART11G22650, OBART11G22660, OBART11G22730, OBART11G22850, OBART11G22860, OBART11G22940, OBART11G23000, OBART11G23070, OBART11G23080, OBART11G23110, OBART11G23120, OBART11G23130, OBART11G23310,
OBART11G23380, OBART11G23390, OBART11G23450, OBART11G23460, OBART11G23480, OBART11G23490, OBART11G23500, OBART11G23510, OBART11G23590, OBART11G23620, OBART11G23630, OBART11G23640, OBART11G23650, OBART11G23660, OBART11G23730, OBART11G23780, OBART11G23840, OBART11G23870, OBART12G00020, OBART12G00040, OBART12G00120, OBART12G00180, OBART12G00240, OBART12G00250, OBART12G00260,
OBART12G00310, OBART12G00420, OBART12G00430, OBART12G00450, OBART12G00470, OBART12G00510, OBART12G00630, OBART12G00660, OBART12G00810, OBART12G00830, OBART12G00900, OBART12G00920, OBART12G00960, OBART12G00980, OBART12G01070, OBART12G01110, OBART12G01190, OBART12G01210, OBART12G01250, OBART12G01260, OBART12G01370, OBART12G01380, OBART12G01410, OBART12G01430, OBART12G01440,
OBART12G01450, OBART12G01470, OBART12G01670, OBART12G01680, OBART12G01750, OBART12G01820, OBART12G01880, OBART12G01890, OBART12G01910, OBART12G01980, OBART12G02030, OBART12G02080, OBART12G02090, OBART12G02130, OBART12G02150, OBART12G02190, OBART12G02260, OBART12G02280, OBART12G02290, OBART12G02370, OBART12G02380, OBART12G02410, OBART12G02420, OBART12G02510, OBART12G02560,
OBART12G02570, OBART12G02610, OBART12G02620, OBART12G02640, OBART12G02700, OBART12G02750, OBART12G02760, OBART12G02770, OBART12G02800, OBART12G02810, OBART12G02880, OBART12G02910, OBART12G02930, OBART12G02940, OBART12G02950, OBART12G03000, OBART12G03040, OBART12G03050, OBART12G03060, OBART12G03100, OBART12G03120, OBART12G03130, OBART12G03160, OBART12G03230, OBART12G03240,
OBART12G03250, OBART12G03290, OBART12G03300, OBART12G03310, OBART12G03330, OBART12G03370, OBART12G03420, OBART12G03430, OBART12G03440, OBART12G03450, OBART12G03510, OBART12G03550, OBART12G03570, OBART12G03580, OBART12G03620, OBART12G03640, OBART12G03650, OBART12G03660, OBART12G03670, OBART12G03690, OBART12G03710, OBART12G03730, OBART12G03750, OBART12G03790, OBART12G03800,
OBART12G03810, OBART12G03850, OBART12G03860, OBART12G03880, OBART12G03950, OBART12G04050, OBART12G04090, OBART12G04110, OBART12G04120, OBART12G04160, OBART12G04180, OBART12G04190, OBART12G04230, OBART12G04250, OBART12G04270, OBART12G04310, OBART12G04320, OBART12G04340, OBART12G04370, OBART12G04400, OBART12G04430, OBART12G04440, OBART12G04450, OBART12G04520, OBART12G04590,
OBART12G04600, OBART12G04630, OBART12G04650, OBART12G04680, OBART12G04690, OBART12G04700, OBART12G04780, OBART12G04790, OBART12G04820, OBART12G04830, OBART12G04840, OBART12G04850, OBART12G04860, OBART12G04890, OBART12G04900, OBART12G04910, OBART12G04920, OBART12G05000, OBART12G05010, OBART12G05020, OBART12G05040, OBART12G05090, OBART12G05110, OBART12G05120, OBART12G05180,
OBART12G05200, OBART12G05260, OBART12G05290, OBART12G05300, OBART12G05330, OBART12G05360, OBART12G05410, OBART12G05440, OBART12G05490, OBART12G05570, OBART12G05600, OBART12G05680, OBART12G05730, OBART12G05740, OBART12G05760, OBART12G05790, OBART12G05980, OBART12G06000, OBART12G06040, OBART12G06200, OBART12G06210, OBART12G06240, OBART12G06280, OBART12G06300, OBART12G06360,
OBART12G06370, OBART12G06380, OBART12G06460, OBART12G06470, OBART12G06480, OBART12G06490, OBART12G06550, OBART12G06580, OBART12G06590, OBART12G06610, OBART12G06630, OBART12G06640, OBART12G06650, OBART12G06660, OBART12G06700, OBART12G06720, OBART12G06750, OBART12G06790, OBART12G06840, OBART12G06860, OBART12G06900, OBART12G06920, OBART12G06970, OBART12G07160, OBART12G07200,
OBART12G07220, OBART12G07260, OBART12G07270, OBART12G07290, OBART12G07300, OBART12G07400, OBART12G07410, OBART12G07420, OBART12G07440, OBART12G07470, OBART12G07490, OBART12G07540, OBART12G07570, OBART12G07590, OBART12G07610, OBART12G07710, OBART12G07730, OBART12G07740, OBART12G07750, OBART12G07760, OBART12G07770, OBART12G07800, OBART12G07830, OBART12G07840, OBART12G07850,
OBART12G07880, OBART12G07900, OBART12G07910, OBART12G07930, OBART12G08040, OBART12G08060, OBART12G08080, OBART12G08110, OBART12G08120, OBART12G08130, OBART12G08150, OBART12G08170, OBART12G08230, OBART12G08240, OBART12G08270, OBART12G08300, OBART12G08320, OBART12G08360, OBART12G08370, OBART12G08410, OBART12G08450, OBART12G08570, OBART12G08580, OBART12G08620, OBART12G08650,
OBART12G08730, OBART12G08760, OBART12G08790, OBART12G08800, OBART12G08820, OBART12G08840, OBART12G08880, OBART12G08890, OBART12G08900, OBART12G08960, OBART12G09060, OBART12G09120, OBART12G09140, OBART12G09170, OBART12G09220, OBART12G09250, OBART12G09260, OBART12G09290, OBART12G09360, OBART12G09380, OBART12G09410, OBART12G09430, OBART12G09460, OBART12G09470, OBART12G09500,
OBART12G09520, OBART12G09560, OBART12G09570, OBART12G09650, OBART12G09660, OBART12G09690, OBART12G09750, OBART12G09840, OBART12G09980, OBART12G10040, OBART12G10140, OBART12G10180, OBART12G10190, OBART12G10200, OBART12G10230, OBART12G10320, OBART12G10400, OBART12G10460, OBART12G10550, OBART12G10600, OBART12G10680, OBART12G10690, OBART12G10800, OBART12G10820, OBART12G10890,
OBART12G10910, OBART12G10930, OBART12G10970, OBART12G10980, OBART12G11030, OBART12G11120, OBART12G11160, OBART12G11170, OBART12G11190, OBART12G11240, OBART12G11250, OBART12G11260, OBART12G11470, OBART12G11540, OBART12G11550, OBART12G11630, OBART12G11680, OBART12G11730, OBART12G11740, OBART12G11760, OBART12G11770, OBART12G11820, OBART12G11830, OBART12G11840, OBART12G11860,
OBART12G11890, OBART12G11950, OBART12G12060, OBART12G12070, OBART12G12080, OBART12G12090, OBART12G12150, OBART12G12190, OBART12G12260, OBART12G12270, OBART12G12310, OBART12G12360, OBART12G12440, OBART12G12480, OBART12G12610, OBART12G12680, OBART12G12700, OBART12G12720, OBART12G12820, OBART12G12830, OBART12G12920, OBART12G12950, OBART12G12960, OBART12G12980, OBART12G13010,
OBART12G13040, OBART12G13060, OBART12G13070, OBART12G13080, OBART12G13110, OBART12G13130, OBART12G13170, OBART12G13180, OBART12G13200, OBART12G13210, OBART12G13220, OBART12G13230, OBART12G13240, OBART12G13260, OBART12G13270, OBART12G13300, OBART12G13310, OBART12G13340, OBART12G13350, OBART12G13390, OBART12G13400, OBART12G13460, OBART12G13510, OBART12G13520, OBART12G13530,
OBART12G13540, OBART12G13550, OBART12G13640, OBART12G13650, OBART12G13660, OBART12G13680, OBART12G13720, OBART12G13730, OBART12G13740, OBART12G13820, OBART12G13830, OBART12G13860, OBART12G13870, OBART12G13880, OBART12G14030, OBART12G14170, OBART12G14220, OBART12G14250, OBART12G14270, OBART12G14320, OBART12G14340, OBART12G14380, OBART12G14430, OBART12G14440, OBART12G14460,
OBART12G14470, OBART12G14490, OBART12G14540, OBART12G14560, OBART12G14570, OBART12G14600, OBART12G14610, OBART12G14620, OBART12G14640, OBART12G14650, OBART12G14780, OBART12G14820, OBART12G14830, OBART12G14840, OBART12G14880, OBART12G14890, OBART12G14910, OBART12G14930, OBART12G14940, OBART12G14970, OBART12G15000, OBART12G15010, OBART12G15040, OBART12G15090, OBART12G15100,
OBART12G15190, OBART12G15220, OBART12G15260, OBART12G15270, OBART12G15340, OBART12G15350, OBART12G15440, OBART12G15450, OBART12G15470, OBART12G15490, OBART12G15500, OBART12G15510, OBART12G15520, OBART12G15530, OBART12G15570, OBART12G15590, OBART12G15690, OBART12G15720, OBART12G15740, OBART12G15770, OBART12G15790, OBART12G15820, OBART12G15880, OBART12G15900, OBART12G15920,
OBART12G15930, OBART12G15980, OBART12G15990, OBART12G16000, OBART12G16060, OBART12G16070, OBART12G16090, OBART12G16100, OBART12G16120, OBART12G16140, OBART12G16150, OBART12G16220, OBART12G16230, OBART12G16240, OBART12G16250, OBART12G16270, OBART12G16280, OBART12G16300, OBART12G16310, OBART12G16320, OBART12G16330, OBART12G16370, OBART12G16380, OBART12G16390, OBART12G16410,
OBART12G16450, OBART12G16530, OBART12G16600, OBART12G16620, OBART12G16630, OBART12G16640, OBART12G16650, OBART12G16660, OBART12G16690, OBART12G16720, OBART12G16730, OBART12G16750, OBART12G16790, OBART12G16840, OBART12G16860, OBART12G16870, OBART12G16900, OBART12G16980, OBART12G17020, OBART12G17050, OBART12G17100, OBART12G17220, OBART12G17230, OBART12G17240, OBART12G17250,
OBART12G17380, OBART12G17390, OBART12G17410, OBART12G17420, OBART12G17430, OBART12G17490, OBART12G17520, OBART12G17550, OBART12G17570, OBART12G17580, OBART12G17640, OBART12G17650, OBART12G17690, OBART12G17700, OBART12G17740, OBART12G17790, OBART12G17800, OBART12G17820, OBART12G17870, OBART12G17890, OBART12G17910, OBART12G17920, OBART12G17930, OBART12G17960, OBART12G17970,
OBART12G18000, OBART12G18010, OBART12G18020, OBART12G18050, OBART12G18060, OBART12G18070, OBART12G18080, OBART12G18090, OBART12G18150, OBART12G18160, OBART12G18190, OBART12G18230, OBART12G18240, OBART12G18260, OBART12G18270, OBART12G18290, OBART12G18310, OBART12G18370, OBART12G18400, OBART12G18430, OBART12G18450, OBART12G18460, OBART12G18470, OBART12G18480, OBART12G18530,
OBART12G18610, OBART12G18620, OBART12G18630, OBART12G18680, OBART12G18700, OBART12G18740, OBART12G18790, OBART12G18810, OBART12G18860, OBART12G18870, OBART12G18880, OBART12G18910, OBART12G18920, OBART12G18930, OBART12G18940, OBART12G19000, OBART12G19010, OBART12G19040, OBART12G19070, OBART12G19090, OBART12G19130, OBART12G19140, OBART12G19150, OBART12G19170, OBART12G19200,
OBART12G19220, OBART12G19230, OBART12G19280, OBART12G19290, OBART12G19300, OBART12G19310, OBART12G19320, OBART12G19340, OBART12G19360, OBART12G19420, OBART12G19440, OBART12G19450, OBART12G19460, OBART12G19470, OBART12G19540, OBART12G19590, OBART12G19650, OBART12G19660, OBART12G19670, OBART12G19690, OBART12G19700, OBART12G19730, OBART12G19740, OBART12G19780, OBART12G19880,
OBART12G19900, OBART12G19920, OBART12G19940, OBART12G20050, OBART12G20060, OBART12G20090, OBART12G20150, OBART12G20170, OBART12G20280, OBARTa0025D24.13, OBARTa0026G07.2, OBARTa0026G07.21, OBARTa0033B20.6, OBARTa0036G18.4, OBARTa0044N24.18-1, OBARTa0081N18.16, PFK, PSD2, PURA, TOP6A
